Purine nucleoside salvage in Georgenia satyanarayanai

Class: Purine metabolism. Proteins placed by automatic annotation (unreviewed entries).

Member: purine-nucleoside phosphorylase (EC 2.4.2.1). Genes: SAMN05216184_104183 (A0A2Y9ABC8)
  a purine 2'-deoxy-D-ribonucleoside + phosphate = a purine nucleobase + 2-deoxy-alpha-D-ribose 1-phosphate [RHEA:36431]
